# Efferocytosis - Columba livia (rock pigeon)
KEGG pathway clv04148
Organism: Columba livia (rock pigeon) (Eukaryotes > Animals > Birds > other Neoaves)
Genes are placed on KEGG's reference pathway by orthology. The organism may not use every step.
Class: Cellular Processes > Transport and catabolism

[Interactions and regulation (reference wiring, genes placed by orthology)]
* CASP3 activates XKR8 group (XKR8, XKR9, XKR4, XKR6, XKR7).
* CASP3 inhibits ATP8A2 group (ATP8A2, ATP8A1, ATP11B, ATP11A, ATP11C).
* XKR8 group binds BSG.
* XKR8 group changes state to Phosphatidylserine.
* Phosphatidylserine binds MFGE8, GAS6, PROS1, ADGRB1, 102089489 [TIMD4] and STAB1/STAB2.
* MFGE8 binds ITGAV.
* ITGAV binds ITGB3/ITGB5.
* ITGB3/ITGB5 binds PTK2.
* PTK2 phosphorylates BCAR1.
* BCAR1 binds CRK/CRKL.
* CRK/CRKL activates DOCK1 by binding.
* DOCK1 activates RAC1.
* RAC1 activates ABCA1.
* GAS6 binds MERTK and TYRO3.
* MERTK indirectly activates MAPK1.
* MAPK1 indirectly induces expression of PTGS2 and ATP2A2/ATP2A3/102089024 [ATP2A].
* PTGS2 indirectly activates Prostaglandin E2.
* Prostaglandin E2 activates PTGER2/PTGER4.
* PTGER2/PTGER4 indirectly activates CREB1.
* ATP2A2/ATP2A3/102089024 [ATP2A] indirectly inhibits CAMK2B group (CAMK2B, CAMK2G, CAMK2D, CAMK2A).
* CAMK2B group phosphorylates MAPK14 group (MAPK14, MAPK13, MAPK12, MAPK11).
* MAPK14 group phosphorylates MAPKAPK2.
* MAPKAPK2 changes state to ALOX5 (phosphorylation).
* TYRO3 binds ELMO1.
* ELMO1 binds DOCK1.
* PROS1 binds MERTK and TYRO3.
* ADGRB1 binds ELMO1.
* 102089489 [TIMD4] activates RAC1.
* STAB1/STAB2 binds GULP1.
* GULP1 activates RAC1.
* ATP8A2 group binds CDC50A/102088327 [TMEM30].
* ATP8A2 group changes state to Phosphatidylserine.
* ATP binds P2RY2 group (P2RY2, P2RY6, P2RY12, 102086698 [P2RY2]).
* UTP binds P2RY2 group.
* Sphingosine 1-phosphate binds S1PR1.
* S1PR1 activates NFATC2/NFATC1/NFATC3.
* NFATC2/NFATC1/NFATC3 induces expression of HIF1A/ARNT.
* CX3CL1 binds CX3CR1.
* CX3CR1 indirectly induces expression of MERTK.
* THBS1 binds CD36.
* CD36 indirectly activates MAP2K1/MAP2K2.
* MAP2K1/MAP2K2 phosphorylates MAPK1.
* ANO6 group (ANO6, ANO3, ANO4, ANO5, ANO7, ANO9) changes state to Phosphatidylserine.
* CD47 binds 102084948 [SIRPA_B1_G]/102095434 [SIRPA_B1_G].
* 102084948 [SIRPA_B1_G]/102095434 [SIRPA_B1_G] activates PTPN6, PTPN11/102097440 [PTPN11] and PECAM1.
* PECAM1 activates PTPN6.
* PECAM1 binds PECAM1.
* ADAM17 group (ADAM17, ADAM10, ADAM9, 102096613 [ADAM9]) inhibits MERTK.
* MEGF11/MEGF10 binds C1QA/C1QB/102084244 [C1QG] and GULP1.
* C1QA/C1QB/102084244 [C1QG] binds LRP1 and SCARF1.
* LRP1 binds GULP1.
* SCARF1 binds GULP1.
* JAK2 phosphorylates MAPK1.
* MAPK1 activates CEBPB.
* CEBPB induces expression of PPARG.
* PPARG binds RXRA.
* PPARG induces expression of MERTK, GAS6, MFGE8 and CD36.
* RAB5A/RAB5B/RAB5C binds TGFBRAP1 group (TGFBRAP1, VPS8, VPS11, VPS16, VPS18, VPS33A).
* S-Adenosyl-L-methionine activates DNMT3A.
* DNMT3A indirectly inhibits DUSP4 group (DUSP4, DUSP16, DUSP7, DUSP8, DUSP5).
* DUSP4 group inhibits MAPK1.
* NAD+ activates SIRT1.
* SIRT1 activates PBX1.
* PBX1 induces expression of IL10.
* SLC66A1L/SLC66A1 changes state to L-Arginine.
* VPS11 group (VPS11, VPS16, VPS18, VPS33A, VPS39, VPS41) binds RAB7A/RAB7B.
* 102083781 [LIPA] group (102083781 [LIPA], 102087031 [LIPA], 102087576 [LIPA], 102087753 [LIPA]) activates NR1H3 and PPARD/PPARG.
* NR1H3 induces expression of ABCA1.
* PLA2G15 activates PPARD/PPARG.

[Genes]
* CASP3 (102089427): caspase-3 [K02187; EC 3.4.22.56]
* CASP7 (102084230): caspase-7 isoform X1 [K04397; EC 3.4.22.60]
* 102097973: caspase-1 [K01370; EC 3.4.22.36]
* PANX1 (102085094): pannexin-1 [K03443]
* 102086698: LOW QUALITY PROTEIN: P2Y purinoceptor 2 [K04269]
* P2RY2 (102088672): P2Y purinoceptor 2 [K04269]
* P2RY6 (102088858): P2Y purinoceptor 6 [K04272]
* P2RY12 (102091717): P2Y purinoceptor 12 [K04298]
* SPHK1 (102093489): sphingosine kinase 1 [K04718; EC 2.7.1.91]
* S1PR1 (102086380): sphingosine 1-phosphate receptor 1 [K04288]
* PLA2G6 (102095923): 85/88 kDa calcium-independent phospholipase A2 isoform X1 [K16343; EC 3.1.1.4]
* ABCA1 (102096351): ATP-binding cassette sub-family [K05641]
* GPR132 (102084104): probable G-protein coupled receptor 132 [K08426]
* ADAM17 (102098173): LOW QUALITY PROTEIN: disintegrin and metalloproteinase domain-containing protein 17 [K06059; EC 3.4.24.86]
* ADAM10 (102083444): LOW QUALITY PROTEIN: disintegrin and metalloproteinase domain-containing protein 10 [K06704; EC 3.4.24.81]
* CX3CL1 (102087903): fractalkine [K05508]
* CX3CR1 (102095493): CX3C chemokine receptor 1 [K04192]
* NFATC2 (102087678): LOW QUALITY PROTEIN: nuclear factor of activated T-cells, cytoplasmic 2 [K17332]
* NFATC1 (102091094): nuclear factor of activated T-cells, cytoplasmic 1 isoform X1 [K04446]
* NFATC3 (102092659): nuclear factor of activated T-cells, cytoplasmic 3 [K17333]
* HIF1A (102090001): hypoxia-inducible factor 1-alpha [K08268]
* ARNT (102096216): aryl hydrocarbon receptor nuclear translocator [K09097]
* JAK2 (102095126): tyrosine-protein kinase JAK2 [K04447; EC 2.7.10.2]
* MAPK1 (102084879): mitogen-activated protein kinase 1 [K04371; EC 2.7.11.24]
* CEBPB (102088602): LOW QUALITY PROTEIN: CCAAT/enhancer-binding protein beta [K10048]
* PPARG (102097513): peroxisome proliferator-activated receptor gamma [K08530]
* RXRA (102098621): retinoic acid receptor RXR-alpha [K08524]
* MFGE8 (102089862): LOW QUALITY PROTEIN: lactadherin [K17253]
* GAS6 (102093495): growth arrest-specific protein 6 [K05464]
* MERTK (102091708): tyrosine-protein kinase Mer [K05117; EC 2.7.10.1]
* CD36 (102085465): platelet glycoprotein 4 [K06259]
* THBS1 (102091738): LOW QUALITY PROTEIN: thrombospondin-1 [K16857]
* MAP2K1 (102096091): dual specificity mitogen-activated protein kinase kinase 1 [K04368; EC 2.7.12.2]
* MAP2K2 (102097053): dual specificity mitogen-activated protein kinase kinase 2 [K04369; EC 2.7.12.2]
* PTGS2 (102088650): prostaglandin G/H synthase 2 [K11987; EC 1.14.99.1]
* PTGER2 (102094237): prostaglandin E2 receptor EP2 subtype [K04259]
* PTGER4 (102087587): prostaglandin E2 receptor EP4 subtype [K04261]
* DNMT3A (102097066): DNA (cytosine-5)-methyltransferase 3A [K17398; EC 2.1.1.37]
* CREB1 (102085492): cyclic AMP-responsive element-binding protein 1 [K05870]
* ATP2A2 (102088665): sarcoplasmic/endoplasmic reticulum calcium ATPase 2 [K05853; EC 7.2.2.10]
* 102089024: LOW QUALITY PROTEIN: sarcoplasmic/endoplasmic reticulum calcium ATPase 1-like [K05853; EC 7.2.2.10]
* ATP2A3 (102093008): sarcoplasmic/endoplasmic reticulum calcium ATPase 3 isoform X1 [K05853; EC 7.2.2.10]
* CAMK2B (102083707): calcium/calmodulin-dependent protein kinase type II subunit beta [K04515; EC 2.7.11.17]
* CAMK2G (102086515): calcium/calmodulin-dependent protein kinase type II subunit gamma [K04515; EC 2.7.11.17]
* CAMK2D (102090258): calcium/calmodulin-dependent protein kinase type II subunit delta isoform X7 [K04515; EC 2.7.11.17]
* CAMK2A (102095946): calcium/calmodulin-dependent protein kinase type II subunit alpha isoform X1 [K04515; EC 2.7.11.17]
* MAPK14 (102089738): mitogen-activated protein kinase 14 isoform X1 [K04441; EC 2.7.11.24]
* MAPK13 (102090037): mitogen-activated protein kinase 13 isoform X1 [K04441; EC 2.7.11.24]
* MAPK12 (102090861): mitogen-activated protein kinase 12 isoform X2 [K04441; EC 2.7.11.24]
* MAPK11 (102097012): mitogen-activated protein kinase 11 isoform X2 [K04441; EC 2.7.11.24]
* MAPKAPK2 (102085947): MAP kinase-activated protein kinase 2 [K04443; EC 2.7.11.1]
* ALOX5 (102085004): arachidonate 5-lipoxygenase isoform X2 [K00461; EC 1.13.11.34]
* DUSP4 (102086801): dual specificity protein phosphatase 4 [K04459; EC 3.1.3.16, 3.1.3.48]
* DUSP16 (102091394): dual specificity protein phosphatase 16 [K04459; EC 3.1.3.16, 3.1.3.48]
* DUSP7 (102092913): dual specificity protein phosphatase 7 [K04459; EC 3.1.3.16, 3.1.3.48]
* DUSP8 (102094151): dual specificity protein phosphatase 8 [K04459; EC 3.1.3.16, 3.1.3.48]
* DUSP5 (102095405): LOW QUALITY PROTEIN: dual specificity protein phosphatase 5 [K04459; EC 3.1.3.16, 3.1.3.48]
* ANO6 (102093180): LOW QUALITY PROTEIN: anoctamin-6 [K19500]
* ANO3 (102092518): LOW QUALITY PROTEIN: anoctamin-3 [K19498]
* ANO4 (102092817): anoctamin-4 isoform X6 [K19499]
* ANO5 (102093424): anoctamin-5 [K19480]
* ANO7 (102095196): anoctamin-7 [K19501]
* ANO9 (102083925): anoctamin-9 isoform X1 [K19503]
* BSG (102084544): basigin [K06535]
* XKR8 (110364088): XK-related protein 8-like [K26813]
* XKR9 (102090102): XK-related protein 9 [K26814]
* XKR4 (102089685): XK-related protein 4 isoform X1 [K26811]
* XKR6 (102092119): XK-related protein 6 [K26811]
* XKR7 (102093060): XK-related protein 7 [K26811]
* ATP8A2 (102096479): phospholipid-transporting ATPase IB isoform X1 [K14802; EC 7.6.2.1]
* ATP8A1 (102098463): phospholipid-transporting ATPase IA [K14802; EC 7.6.2.1]
* ATP11B (102086533): probable phospholipid-transporting ATPase IF [K26934; EC 7.6.2.1]
* ATP11A (102094964): probable phospholipid-transporting ATPase IH isoform X1 [K26934; EC 7.6.2.1]
* ATP11C (102097439): phospholipid-transporting ATPase IG isoform X1 [K26934; EC 7.6.2.1]
* 102088327: cell cycle control protein 50C [K26935]
* CDC50A (102090480): cell cycle control protein 50A [K26935]
* PROS1 (102097211): vitamin K-dependent protein S isoform X3 [K03908]
* ITGAV (102097696): LOW QUALITY PROTEIN: integrin alpha-V [K06487]
* ITGB3 (102089259): integrin beta-3 isoform X3 [K06493]
* ITGB5 (102096917): integrin beta-5 [K06588]
* TYRO3 (102093374): tyrosine-protein kinase receptor TYRO3 [K05116; EC 2.7.10.1]
* ADGRB1 (110365053): brain-specific angiogenesis inhibitor 1 [K04596]
* 102089489: T-cell immunoglobulin and mucin domain-containing protein 4 isoform X2 [K26936]
* STAB1 (102092557): stabilin-1 [K19020]
* STAB2 (102087326): stabilin-2 isoform X1 [K19013]
* PTK2 (102093049): focal adhesion kinase 1 [K05725; EC 2.7.10.2]
* BCAR1 (102090770): breast cancer anti-estrogen resistance protein 1 [K05726]
* CRK (102091247): adapter molecule crk [K04438]
* CRKL (102092831): crk-like protein [K04438]
* ELMO1 (102091537): engulfment and cell motility protein 1 isoform X1 [K12366]
* DOCK1 (102083486): dedicator of cytokinesis protein 1 isoform X1 [K13708]
* RAC1 (102091892): ras-related C3 botulinum toxin substrate 1 [K04392]
* ADAM9 (102090968): LOW QUALITY PROTEIN: disintegrin and metalloproteinase domain-containing protein 9 [K06834; EC 3.4.24.-]
* 102096613: LOW QUALITY PROTEIN: disintegrin and metalloproteinase domain-containing protein 9-like [K06834; EC 3.4.24.-]
* C1QA (102098735): complement C1q subcomponent subunit [K03986]
* C1QB (106145645): LOW QUALITY PROTEIN: complement C1q subcomponent subunit [K03987]
* 102084244: complement C1q subcomponent subunit C-like isoform X2 [K03988]
* LRP1 (102084876): LOW QUALITY PROTEIN: prolow-density lipoprotein receptor-related protein 1 [K04550]
* MEGF11 (102085607): multiple epidermal growth factor-like domains protein 11 [K24068]
* MEGF10 (102091917): multiple epidermal growth factor-like domains protein 10 [K24068]
* SCARF1 (102089106): LOW QUALITY PROTEIN: scavenger receptor class F member 1 [K24318]
* GULP1 (102088030): PTB domain-containing engulfment adapter protein 1 [K23285]
* RAB17 (102093188): ras-related protein Rab-17 isoform X2 [K07909]
* RAB5A (102087403): ras-related protein Rab-5A [K07887]
* RAB5B (102092937): ras-related protein Rab-5B [K07888]
* RAB5C (102090435): ras-related protein Rab-5C [K07889]
* TGFBRAP1 (102089122): transforming growth factor-beta receptor-associated protein 1 [K20177]
* VPS8 (102084336): vacuolar protein sorting-associated protein 8 homolog [K20178]
* VPS11 (102089803): vacuolar protein sorting-associated protein 11 homolog [K20179]
* VPS16 (102089516): LOW QUALITY PROTEIN: vacuolar protein sorting-associated protein 16 homolog [K20180]
* VPS18 (102091855): vacuolar protein sorting-associated protein 18 homolog [K20181]
* VPS33A (102087199): vacuolar protein sorting-associated protein 33A [K20182]
* RAB14 (102086366): ras-related protein Rab-14 isoform X1 [K07881]
* VPS39 (102084339): vam6/Vps39-like protein isoform X1 [K20183]
* VPS41 (102088874): vacuolar protein sorting-associated protein 41 homolog [K20184]
* RAB7A (102085987): ras-related protein Rab-7a [K07897; EC 3.6.5.2]
* RAB7B (102087613): ras-related protein Rab-7b [K07898]
* SLC66A1L (102090120): putative uncharacterized protein PQLC2L [K23678]
* SLC66A1 (102090731): lysosomal amino acid transporter 1 homolog [K23678]
* ARG2 (102087812): arginase-2, mitochondrial [K01476; EC 3.5.3.1]
* ODC1 (102083980): ornithine decarboxylase [K01581; EC 4.1.1.17]
* CH25H (102084518): cholesterol 25-hydroxylase [K10223; EC 1.14.99.38]
* NR1H3 (102086773): oxysterols receptor LXR-alpha [K08536]
* CPT1A (102089943): carnitine O-palmitoyltransferase 1, liver isoform isoform X5 [K08765; EC 2.3.1.21]
* CPT1B (102094115): LOW QUALITY PROTEIN: carnitine O-palmitoyltransferase 1, muscle isoform [K19523; EC 2.3.1.21]
* 102090868: cytochrome b-c1 complex subunit Rieske, mitochondrial [K00411; EC 7.1.1.8]
* SIRT1 (102091510): NAD-dependent protein deacetylase sirtuin-1 isoform X1 [K11411; EC 2.3.1.286]
* PBX1 (102086514): pre-B-cell leukemia transcription factor 1 isoform X2 [K09355]
* IL10 (102086424): interleukin-10 isoform X2 [K05443]
* 102083781: lysosomal acid lipase/cholesteryl ester hydrolase [K01052; EC 3.1.1.13]
* 102087031: lipase member M isoform X1 [K01052; EC 3.1.1.13]
* 102087576: lysosomal acid lipase/cholesteryl ester hydrolase [K01052; EC 3.1.1.13]
* 102087753: lysosomal acid lipase/cholesteryl ester hydrolase isoform X1 [K01052; EC 3.1.1.13]
* PLA2G15 (102092478): group XV phospholipase A2 [K06129; EC 3.1.1.5]
* PPARD (102096647): peroxisome proliferator-activated receptor delta isoform X1 [K04504]
* SLC2A1 (102092800): solute carrier family 2, facilitated glucose transporter member 1 [K07299]
* SLC16A1 (102084735): LOW QUALITY PROTEIN: monocarboxylate transporter 1 [K08179]
* SGK1 (102094792): serine/threonine-protein kinase Sgk1 isoform X1 [K13302; EC 2.7.11.1]
* CD47 (102089340): leukocyte surface antigen CD47 isoform X5 [K06266]
* PECAM1 (102083741): platelet endothelial cell adhesion molecule isoform X2 [K06471]
* 102084948: signal-regulatory protein beta-1 isoform X1 [K06551]
* 102095434: tyrosine-protein phosphatase non-receptor type substrate 1 [K06551]
* PTPN6 (102092597): tyrosine-protein phosphatase non-receptor type 6 isoform X1 [K05697; EC 3.1.3.48]
* PTPN11 (102084071): tyrosine-protein phosphatase non-receptor type 11 [K07293; EC 3.1.3.48]
* 102097440: tyrosine-protein phosphatase non-receptor type 11 [K07293; EC 3.1.3.48]
